Phytohormone action > gibberellin > modification and degradation
Pisum sativum, MapMan bin assignment (PLAZA 5.0)

Identifier: 11.6.3
Parent bin: Phytohormone action > gibberellin
Child terms with annotated genes: Phytohormone action > gibberellin > modification and degradation > gibberellin modification enzyme (ELA) (5); Phytohormone action > gibberellin > modification and degradation > SAM-dependent carboxyl methyltransferase (GAMT) (1); Phytohormone action > gibberellin > modification and degradation > gibberellin-A12 hydration enzyme (GAS2) (1); Phytohormone action > gibberellin > modification and degradation > gibberellin 2-oxidase (Ga2-Ox) (7)

Phytohormone action > gibberellin > modification and degradation > gibberellin modification enzyme (ELA) (5):
Psat1g127560, Psat1g127640, Psat3g150200, Psat4g222800, Psat5g070280

Phytohormone action > gibberellin > modification and degradation > SAM-dependent carboxyl methyltransferase (GAMT) (1):
Psat0s1327g0040

Phytohormone action > gibberellin > modification and degradation > gibberellin-A12 hydration enzyme (GAS2) (1):
Psat6g077360

Phytohormone action > gibberellin > modification and degradation > gibberellin 2-oxidase (Ga2-Ox) (7):
- Psat4g173520
- Psat0s1953g0280
- Psat1g189360
- Psat1g001040
- Psat7g089800
- Psat6g160000
- Psat0s2469g0040
